Organism: Photorhabdus australis subsp. thailandensis. Proteins placed by automatic annotation (unreviewed entries).

Sub-pathway: L-lactaldehyde and glycerone phosphate from L-fucose
Step 1 of 3: L-fucose isomerase (EC 5.3.1.25). Genes: fucI (Ppb6_01050, A0A1C0U7B9)
  L-fucose = L-fuculose [RHEA:17233]
Step 2 of 3: L-fuculokinase (EC 2.7.1.51). Genes: fucK (Ppb6_01051, A0A1C0U7G1)
  L-fuculose + ATP = L-fuculose 1-phosphate + ADP + H(+) [RHEA:12376]
Step 3 of 3: L-fuculose-phosphate aldolase (EC 4.1.2.17). Genes: fucA_1 (Ppb6_01048, A0A1C0U7B6)
  L-fuculose 1-phosphate = (S)-lactaldehyde + dihydroxyacetone phosphate [RHEA:12933]

Pathway: L-fucose degradation (carbohydrate degradation) in Photorhabdus australis subsp. thailandensis.
